A KEGG organism pathway
Organism: Balearica regulorum gibbericeps (East African grey crowned-crane) (Eukaryotes > Animals > Birds > other Neoaves)
Genes are placed on KEGG's reference pathway by orthology. The organism may not use every step.

Reaction sequence 1:
1) D-Glucose 1-phosphate => UDP-glucose. UTP + D-Glucose 1-phosphate <=> Diphosphate + UDP-glucose (R00289, EC 2.7.7.9). Catalysed by UTP--glucose-1-phosphate uridylyltransferase: UGP2 (104637458).
2) UDP-glucose <=> UDP-glucuronate. UDP-glucose + H2O + 2 NAD+ <=> UDP-glucuronate + 2 NADH + 2 H+ (R00286, EC 1.1.1.22). Catalysed by UDPglucose 6-dehydrogenase: UGDH (104638981).
3) UDP-glucuronate <=> beta-D-Glucuronoside. UDP-glucuronate + ROH <=> UDP + beta-D-Glucuronoside (R01383, EC 2.4.1.17). Catalysed by glucuronosyltransferase: 104631863, UGT2A2 (104635119), 104637473, 104637474.
4) beta-D-Glucuronoside => D-Glucuronate. H2O + beta-D-Glucuronoside <=> D-Glucuronate + Alcohol (R01478, EC 3.2.1.31). Catalysed by beta-glucuronidase: GUSB (104629509); klotho: KL (104629092).
5) D-Glucuronate <=> L-Gulonate. L-Gulonate + NADP+ <=> D-Glucuronate + NADPH + H+ (R01481, EC 1.1.1.2). Catalysed by alcohol dehydrogenase (NADP+): AKR1A1 (104636314).
6) L-Gulonate => L-Gulono-1,4-lactone. L-Gulono-1,4-lactone + H2O <=> L-Gulonate (R02933, EC 3.1.1.17). Catalysed by gluconolactonase: 104630436, 104630810.
7) L-Gulono-1,4-lactone => Ascorbate. L-Gulono-1,4-lactone + Oxygen <=> L-xylo-Hexulonolactone + Hydrogen peroxide (R03184, EC 1.1.3.8). Catalysed by L-gulonolactone oxidase: 104643288. Then: Ascorbate <=> L-xylo-Hexulonolactone (R00647). Non-enzymatic. Alternatively: L-Gulono-1,4-lactone + Oxygen <=> Ascorbate + Hydrogen peroxide (R10053, EC 1.1.3.8). Catalysed by L-gulonolactone oxidase: 104643288.

Reaction sequence 2 (genes listed for only part of it):
1) UDP-glucose <=> UDP-glucuronate. Reaction R00286 (UGDH), as in step 2 of reaction sequence 1.
2) UDP-glucuronate <=> beta-D-Glucuronoside. Reaction R01383 (104631863, UGT2A2, 104637473, 104637474), as in step 3 of reaction sequence 1.
3) beta-D-Glucuronoside => D-Glucuronate. Reaction R01478 (GUSB, KL), as in step 4 of reaction sequence 1.
4) D-Glucuronate <=> L-Gulonate. Reaction R01481 (AKR1A1), as in step 5 of reaction sequence 1.
5) L-Gulonate <=> 3-Dehydro-L-gulonate. L-Gulonate + NAD+ <=> 3-Dehydro-L-gulonate + NADH + H+ (R02640, EC 1.1.1.45). Catalysed by L-gulonate 3-dehydrogenase: CRYL1 (104635198).
6) 3-Dehydro-L-gulonate <=> L-Xylulose. Reaction R01905. No gene is listed for this step.
7) L-Xylulose <=> Xylitol. Xylitol + NADP+ <=> L-Xylulose + NADPH + H+ (R01904, EC 1.1.1.10). Catalysed by L-xylulose reductase: DCXR (104631150).
8) Xylitol <=> D-Xylulose. Xylitol + NAD+ <=> D-Xylulose + NADH + H+ (R01896, EC 1.1.1.14). Catalysed by L-iditol 2-dehydrogenase: SORD (104642042).
9) D-Xylulose <=> D-Xylulose 5-phosphate. Reaction R01639. No gene is listed for this step.

Further reactions:
Xylitol <=> D-Xylose. Xylitol + NADP+ <=> D-Xylose + NADPH + H+ (R01431, EC 1.1.1.21). Catalysed by aldehyde reductase: 104632186, 104632770, 104640134, 104640135.
D-Ribulose 5-phosphate <=> D-Xylulose 5-phosphate (R01529, EC 5.1.3.1). Catalysed by ribulose-phosphate 3-epimerase: RPE (104634889).
D-Ribulose <=> D-Ribulose 5-phosphate. ATP + D-Ribulose <=> ADP + D-Ribulose 5-phosphate (R01526, EC 2.7.1.47). Catalysed by D-ribulokinase: FGGY (104633113).
L-Arabitol <=> L-Arabinose. L-Arabitol + NAD+ <=> L-Arabinose + NADH + H+ (R01758, EC 1.1.1.21). Catalysed by aldehyde reductase: 104632186, 104632770, 104640134, 104640135.
L-Arabitol <=> L-Arabinose. L-Arabitol + NADP+ <=> L-Arabinose + NADPH + H+ (R01759, EC 1.1.1.21). Catalysed by aldehyde reductase: 104632186, 104632770, 104640134, 104640135.

Compounds on the reference map, across all species:
Pyruvate; 2-Oxoglutarate; UDP-glucose; D-Glucose 1-phosphate; Glycerone phosphate; Glycerol; UDP-glucuronate; D-Xylose; D-Glucuronate; D-Ribulose 5-phosphate; 2-Dehydro-3-deoxy-D-gluconate; D-Arabinose; D-Xylulose 5-phosphate; L-Arabinose; Glycolaldehyde; D-Ribulose; D-Xylulose; L-Xylulose; D-Galacturonate; Xylitol; 2,5-Dioxopentanoate; Pectate; Ribitol; D-Lyxose; D-Xylonate; L-Ribulose; D-Mannonate; L-Arabitol; D-Tagaturonate; 3-Dehydro-L-gulonate; Pectin; CDP-ribitol; L-Gulonate; D-Altronate; D-Fructuronate; D-Ribitol 5-phosphate; L-Ribulose 5-phosphate; L-Lyxose; D-Arabitol; D-Xylonolactone; Digalacturonate; L-Glyceraldehyde; D-Xylono-1,4-lactone; beta-D-Glucuronoside; L-Xylulose 5-phosphate; 2-Dehydro-3-deoxy-D-xylonate; 5-Dehydro-4-deoxy-D-glucuronate; (4S)-4,6-Dihydroxy-2,5-dioxohexanoate; (4R,5S)-4,5,6-Trihydroxy-2,3-dioxohexanoate; D-Glucuronate 1-phosphate; L-Xylonate; L-Lyxonate; 4-(4-Deoxy-alpha-D-gluc-4-enuronosyl)-D-galacturonate; L-Xylulose 1-phosphate; 3-Dehydro-L-gulonate 6-phosphate; L-Galactonate; 2-Dehydro-3-deoxy-L-galactonate; 3,6-Anhydro-alpha-L-galactopyranose; 3,6-Anhydro-L-galactonate; D-Ribulose 1-phosphate; 4-Deoxy-L-threo-hex-4-enopyranuronate

This pathway is Pentose and glucuronate interconversions - Balearica regulorum gibbericeps (East African grey crowned-crane).
KEGG pathway breg00040
Class: Metabolism > Carbohydrate metabolism

Modules complete in this genome:
Ascorbate biosynthesis, animals, glucose-1P => ascorbate (M00129)

Related pathways:
Glycolysis / Gluconeogenesis; Citrate cycle (TCA cycle); Pentose phosphate pathway; Galactose metabolism; Ascorbate and aldarate metabolism; Amino sugar and nucleotide sugar metabolism; Glycerolipid metabolism; Inositol phosphate metabolism; Riboflavin metabolism
